Pyridoxal 5'-phosphate salvage in Acromyrmex echinatior

Class: Cofactor metabolism. Proteins placed by automatic annotation (unreviewed entries).

Sub-pathway: pyridoxal 5'-phosphate from pyridoxal
Step 1 of 1: pyridoxal kinase (EC 2.7.1.35). Genes: G5I_14147 (F4X6J9)
  pyridoxal + ATP = pyridoxal 5'-phosphate + ADP + H(+) [RHEA:10224]
  pyridoxine + ATP = pyridoxine 5'-phosphate + ADP + H(+) [RHEA:25108]
  pyridoxamine + ATP = pyridoxamine 5'-phosphate + ADP + H(+) [RHEA:25104]

Not placed at a step:
Other members. Genes: G5I_07040 (F4WMQ6), G5I_14267 (F4X7C7)
